UDP-D-apiose biosynthesis

Organism: Physcomitrella patens
Source: Plant Reactome R-PPA-5654894; GO: UDP-D-apiose biosynthetic process (GO:0033352)

Inferred computationally, by protein orthology, from the curated rice pathway; names of forms and residue numbers follow that pathway's proteins.

Part of: Carbohydrate metabolism

Steps:

1. UDP-?-D-glucuronate [cytosol]->UDP-alpha-D-apiose [cytosol]
Reaction: UDP-?-D-glucuronate + H+ -> UDP-alpha-D-apiose + CO2
Location: cytosol
Enzyme or catalyst: LOC112275722, catalytic activity
Where:
  UDP-?-D-glucuronate = UDP-alpha-D-glucuronate(3-)

Genes (1): LOC112275722